One subsystem of Path2Models BMID000000142276, a genome-scale metabolic model of Dictyostelium purpureum: 21 reactions and 20 genes.
The model assigns no subsystems; reactions are grouped by the KEGG pathway of their KEGG reaction, so a group may be only a fragment of its pathway. Arrows are two-way because the pipeline did not curate directions.

- beta-D-fructofuranose 6-phosphate(2-) ⇌ alpha-D-glucose 6-phosphate(2-) in the intracellular. alpha-D-Glucose 6-phosphate ketol-isomerase (EC 5.3.1.9), encoded by DICPUDRAFT_93752.
- alpha-D-glucose 6-phosphate(2-) ⇌ alpha-D-glucose 1-phosphate(2-) in the intracellular. alpha-D-Glucose 1-phosphate 1,6-phosphomutase (EC 5.4.2.10, 5.4.2.2, 5.4.2.5, 5.4.2.6, 5.4.2.8), encoded by DICPUDRAFT_95458.
- H(+) + diphosphate(3-) + UDP-D-glucose(2-) ⇌ H(+) + UTP (3-) + alpha-D-glucose 1-phosphate(2-) in the intracellular. UTP:alpha-D-glucose-1-phosphate uridylyltransferase (EC 2.7.7.9), encoded by DICPUDRAFT_55932.
- linear maltodextrin + alpha-D-glucose 1-phosphate(2-) ⇌ starch + phosphate in the intracellular. 1,4-alpha-D-Glucan:orthophosphate alpha-D-glucosyltransferase (EC 2.4.1.1), encoded by DICPUDRAFT_45567 or DICPUDRAFT_51433.
- linear maltodextrin + alpha-D-glucose ⇌ starch + H2O in the intracellular. Dextrin 6-alpha-D-glucanohydrolase (EC 3.2.1.33), encoded by DICPUDRAFT_45888.
- linear maltodextrin ⇌ starch in the intracellular. 1,4-alpha-D-Glucan:1,4-alpha-D-glucan 6-alpha-D-(1,4-alpha-D-glucano)-transferase (EC 2.4.1.18), encoded by DICPUDRAFT_50145.
- starch ⇌ starch + H2O in the intracellular. 1,4-alpha-D-Glucan glucanohydrolase (EC 3.2.1.1), encoded by DICPUDRAFT_55676.
- H(+) + alpha-D-glucose 6-phosphate(2-) + ADP ⇌ ATP + alpha-D-glucose in the intracellular. ATP:alpha-D-glucose 6-phosphotransferase (EC 2.7.1.1, 2.7.1.2), encoded by DICPUDRAFT_47001 or DICPUDRAFT_50094.
- sucrose + H2O ⇌ beta-D-fructofuranose + alpha-D-glucose in the intracellular. sucrose alpha-glucohydrolase (EC 3.2.1.20, 3.2.1.21, 3.2.1.22, 3.2.1.26, 3.2.1.48), encoded by DICPUDRAFT_157944.
- H2O + D-glucoside ⇌ a primary alcohol + alpha-D-glucose in the intracellular. D-Glucoside glucohydrolase (EC 3.2.1.21), encoded by DICPUDRAFT_48170.
- maltose + H2O ⇌ 2 alpha-D-glucose in the intracellular. maltose glucohydrolase (EC 3.2.1.20), encoded by DICPUDRAFT_157944 or DICPUDRAFT_45888 or DICPUDRAFT_46840.
- H2O + alpha-D-glucose 6-phosphate(2-) ⇌ phosphate + alpha-D-glucose in the intracellular. alpha-D-Glucose 6-phosphate phosphohydrolase (EC 3.1.3.9), encoded by DICPUDRAFT_47001 or DICPUDRAFT_50094.
- H(+) + ADP + beta-D-fructofuranose 6-phosphate(2-) ⇌ beta-D-fructofuranose + ATP in the intracellular. ATP:D-fructose 6-phosphotransferase (EC 2.7.1.1, 2.7.1.4), encoded by DICPUDRAFT_96285.
- H(+) + UDP + alpha,alpha-trehalose 6-phosphate(2-) ⇌ alpha-D-glucose 6-phosphate(2-) + UDP-D-glucose(2-) in the intracellular. UDPglucose:D-glucose-6-phosphate 1-alpha-D-glucosyltransferase (EC 2.4.1.15), encoded by DICPUDRAFT_154731 or DICPUDRAFT_46972 or DICPUDRAFT_47494.
- UDP + linear maltodextrin ⇌ UDP-D-glucose(2-) + linear maltodextrin in the intracellular. UDP-glucose:glycogen 4-alpha-D-glucosyltransferase (EC 2.4.1.11), encoded by DICPUDRAFT_148003.
- maltose ⇌ D-glucopyranose + linear maltodextrin in the intracellular. 1,4-alpha-D-Glucan:1,4-alpha-D-glucan 4-alpha-D-glycosyltransferase (EC 2.4.1.25), encoded by DICPUDRAFT_45888 or DICPUDRAFT_46840 or DICPUDRAFT_157944.
- alpha,alpha-trehalose + H2O ⇌ 2 D-glucopyranose in the intracellular. alpha,alpha-trehalose glucohydrolase (EC 3.2.1.28), encoded by DICPUDRAFT_41704.
- H2O + alpha,alpha-trehalose 6-phosphate(2-) ⇌ alpha,alpha-trehalose + phosphate in the intracellular. Trehalose-6-phosphate phosphohydrolase (EC 3.1.3.12), encoded by DICPUDRAFT_154731 or DICPUDRAFT_46972 or DICPUDRAFT_47494.
- H2O + Cellulose ⇌ beta-D-glucose + Cellulose in the intracellular. 1,4-beta-D-Glucan glucohydrolase (EC 3.2.1.21), encoded by DICPUDRAFT_48170.
- H2O + cellobiose ⇌ 2 beta-D-glucose in the intracellular. cellobiose glucohydrolase (EC 3.2.1.21), encoded by DICPUDRAFT_48170.
- H2O + Cellulose ⇌ cellobiose + Cellulose in the intracellular. 1,4-(1,3;1,4)-beta-D-Glucan 4-glucanohydrolase (EC 3.2.1.4, 3.2.1.91), encoded by DICPUDRAFT_148310.

Subsystem: Starch and sucrose metabolism